Cellular respiration > oxidative phosphorylation > NADH dehydrogenase complex > non-core modules > alpha subcomplex
Trifolium pratense, MapMan bin assignment (PLAZA 5.0)

Identifier: 2.4.1.4.1
Parent bin: Cellular respiration > oxidative phosphorylation > NADH dehydrogenase complex > non-core modules
Child terms with annotated genes: Cellular respiration > oxidative phosphorylation > NADH dehydrogenase complex > non-core modules > alpha subcomplex > component NDUFA13 (1); Cellular respiration > oxidative phosphorylation > NADH dehydrogenase complex > non-core modules > alpha subcomplex > component NDUFA2 (2); Cellular respiration > oxidative phosphorylation > NADH dehydrogenase complex > non-core modules > alpha subcomplex > component NDUFA5 (1); Cellular respiration > oxidative phosphorylation > NADH dehydrogenase complex > non-core modules > alpha subcomplex > component NDUFA6 (1); Cellular respiration > oxidative phosphorylation > NADH dehydrogenase complex > non-core modules > alpha subcomplex > component NDUFA7 (1); Cellular respiration > oxidative phosphorylation > NADH dehydrogenase complex > non-core modules > alpha subcomplex > component NDUFA8 (1); Cellular respiration > oxidative phosphorylation > NADH dehydrogenase complex > non-core modules > alpha subcomplex > component NDUFA9 (1); Cellular respiration > oxidative phosphorylation > NADH dehydrogenase complex > non-core modules > alpha subcomplex > component NDUFA12 (3)

Cellular respiration > oxidative phosphorylation > NADH dehydrogenase complex > non-core modules > alpha subcomplex > component NDUFA13 (1):
- TPR.G23640

Cellular respiration > oxidative phosphorylation > NADH dehydrogenase complex > non-core modules > alpha subcomplex > component NDUFA2 (2):
- TPR.G27257
- TPR.G17128

Cellular respiration > oxidative phosphorylation > NADH dehydrogenase complex > non-core modules > alpha subcomplex > component NDUFA5 (1):
TPR.G27150

Cellular respiration > oxidative phosphorylation > NADH dehydrogenase complex > non-core modules > alpha subcomplex > component NDUFA6 (1):
- TPR.G8538

Cellular respiration > oxidative phosphorylation > NADH dehydrogenase complex > non-core modules > alpha subcomplex > component NDUFA7 (1):
- TPR.G2036

Cellular respiration > oxidative phosphorylation > NADH dehydrogenase complex > non-core modules > alpha subcomplex > component NDUFA8 (1):
TPR.G36608

Cellular respiration > oxidative phosphorylation > NADH dehydrogenase complex > non-core modules > alpha subcomplex > component NDUFA9 (1):
- TPR.G5902

Cellular respiration > oxidative phosphorylation > NADH dehydrogenase complex > non-core modules > alpha subcomplex > component NDUFA12 (3):
TPR.G17376, TPR.G779, TPR.G4015
